Carbohydrate-active enzymes of one genome, by CAZy family (locus or protein name [GenBank protein]).
Glycoside Hydrolases (GH) in 89 proteins; GlycosylTransferases (GT) in 42 proteins; Polysaccharide Lyases (PL) in 4 proteins; Carbohydrate Esterases (CE) in 6 proteins; Carbohydrate-Binding Modules (CBM) in 18 proteins

GH2
  ACM9XA_19100 [XQA73532.1]
  ACM9XA_06330 (GalA) [XQA75146.1]
GH3
  ACM9XA_19095 [XQA73531.1]
  ACM9XA_06220 (NagZ) [XQA75128.1]
  ACM9XA_15325 [XQA72826.1]
  ACM9XA_21195 [XQA73914.1]
  ACM9XA_06950 [XQA75261.1]
  ACM9XA_15220 [XQA72807.1]
  ACM9XA_02475 [XQA74427.1]
  ACM9XA_15300 [XQA72821.1]
GH4
  ACM9XA_19070 [XQA73526.1]
GH5
  ACM9XA_10870 [XQA75977.1]
  ACM9XA_13505 [XQA72490.1]
  ACM9XA_13495 [XQA72488.1]
  ACM9XA_13500 [XQA72489.1]
  ACM9XA_14650 [XQA72702.1]
GH5+CBM2
  ACM9XA_10220 [XQA75860.1]
  ACM9XA_10215 [XQA76092.1]
GH8
  ACM9XA_09075 (BcsZ) [XQA75643.1]
GH9
  ACM9XA_05015 [XQA74903.1]
GH12
  ACM9XA_17165 [XQA73173.1]
GH13
  ACM9XA_20825 [XQA76204.1]
  ACM9XA_16480 (TreY) [XQA76148.1]
  ACM9XA_17240 [XQA73187.1]
  ACM9XA_08785 [XQA76077.1]
  ACM9XA_20800 [XQA73840.1]
  ACM9XA_16200 (TreS) [XQA72994.1]
GH15
  ACM9XA_18470 [XQA73415.1]
  ACM9XA_11690 [XQA72153.1]
GH18
  ACM9XA_19110 [XQA73534.1]
  ACM9XA_19320 [XQA76182.1]
GH19
  ACM9XA_10305 (fragment) [XQA75876.1]
GH20+CBM6
  ACM9XA_19105 [XQA73533.1]
GH23
  ACM9XA_20575 [XQA73801.1]
  ACM9XA_16990 [XQA73141.1]
  ACM9XA_10245 [XQA75865.1]
GH23+CBM50
  ACM9XA_05505 [XQA74992.1]
  ACM9XA_07495 [XQA75359.1]
GH28
  ACM9XA_16760 [XQA73098.1]
GH29
  ACM9XA_18960 (fragment) [XQA73506.1]
  ACM9XA_19115 [XQA73535.1]
  ACM9XA_06335 [XQA75147.1]
GH30
  ACM9XA_10345 [XQA76095.1]
GH31
  ACM9XA_02615 [XQA74449.1]
GH31+CBM32+CBM51
  ACM9XA_15895 [XQA72933.1]
GH33
  ACM9XA_18955 [XQA73505.1]
GH35
  ACM9XA_19085 [XQA73529.1]
  ACM9XA_19055 [XQA73523.1]
  ACM9XA_02620 [XQA74450.1]
GH37
  ACM9XA_10240 (TreA) [XQA75864.1]
GH42
  ACM9XA_10340 [XQA75882.1]
GH43
  ACM9XA_15335 [XQA76140.1]
  ACM9XA_13605 [XQA72509.1]
  ACM9XA_05100 [XQA74919.1]
GH43+CBM91
  ACM9XA_15320 [XQA72825.1]
GH51
  ACM9XA_06425 [XQA75164.1]
GH53
  ACM9XA_16840 [XQA73112.1]
  ACM9XA_06325 [XQA75145.1]
GH67
  ACM9XA_15310 [XQA72823.1]
GH73
  ACM9XA_01685 (FlgJ) [XQA74275.1]
GH77
  ACM9XA_16485 [XQA73045.1]
GH84
  ACM9XA_10585 [XQA75924.1]
GH92
  ACM9XA_16190 [XQA72992.1]
  ACM9XA_16275 [XQA73006.1]
  ACM9XA_19060 [XQA73524.1]
  ACM9XA_16265 [XQA73004.1]
GH97
  ACM9XA_20810 [XQA73842.1]
GH103
  ACM9XA_13430 [XQA76122.1]
  ACM9XA_16785 (MltB) [XQA73102.1]
GH108
  ACM9XA_06090 [XQA75103.1]
  ACM9XA_00340 [XQA74034.1]
  ACM9XA_03490 [XQA74614.1]
GH109
  ACM9XA_15905 [XQA72935.1]
GH113
  ACM9XA_09105 [XQA75649.1]
GH121
  ACM9XA_05105 (fragment) [XQA76040.1]
GH125
  ACM9XA_19065 [XQA73525.1]
GH127
  ACM9XA_04720 [XQA74844.1]
GH144
  ACM9XA_04010 [XQA74711.1]
GH146
  ACM9XA_05090 [XQA74918.1]
GH186
  ACM9XA_12485 [XQA72300.1]
GHnc
  ACM9XA_15370 [XQA72833.1]
  ACM9XA_20760 [XQA73834.1]
GHnc+GH13
  ACM9XA_16195 [XQA72993.1]
GT2
  ACM9XA_12010 [XQA72210.1]
  ACM9XA_07355 [XQA75335.1]
  ACM9XA_10100 [XQA75837.1]
  ACM9XA_18855 [XQA73487.1]
  ACM9XA_09150 [XQA75658.1]
  ACM9XA_09085 (BcsA) [XQA75645.1]
  ACM9XA_16130 [XQA72980.1]
  ACM9XA_01380 [XQA74218.1]
  ACM9XA_09125 [XQA75653.1]
  ACM9XA_09115 [XQA75651.1]
  ACM9XA_19255 [XQA73559.1]
  ACM9XA_11735 [XQA72160.1]
  ACM9XA_16525 (MdoH) [XQA73053.1]
GT2+GT2
  ACM9XA_01810 [XQA74300.1]
GT4
  ACM9XA_09450 (fragment) [XQA75712.1]
  ACM9XA_17340 [XQA73204.1]
  ACM9XA_20905 [XQA73857.1]
  ACM9XA_07615 [XQA75375.1]
  ACM9XA_09435 [XQA75709.1]
  ACM9XA_18205 [XQA73367.1]
  ACM9XA_01340 [XQA74211.1]
  ACM9XA_03820 [XQA74676.1]
  ACM9XA_01345 [XQA74212.1]
GT5
  ACM9XA_16500 (GlgA) [XQA73048.1]
GT9
  ACM9XA_07450 [XQA76064.1]
GT19
  ACM9XA_19900 (LpxB) [XQA73674.1]
GT20
  ACM9XA_18465 (OtsA) [XQA73414.1]
GT26
  ACM9XA_20930 [XQA73862.1]
GT28
  ACM9XA_08855 (MurG) [XQA75604.1]
GT30
  ACM9XA_17355 (WaaA) [XQA73207.1]
GT41
  ACM9XA_08160 [XQA75475.1]
GT51
  ACM9XA_07125 (PbpC) [XQA75293.1]
  ACM9XA_19250 (MtgA) [XQA76179.1]
  ACM9XA_17820 [XQA73290.1]
  ACM9XA_18860 (MrcB) [XQA73488.1]
GT70
  ACM9XA_20920 (fragment) [XQA73860.1]
GT94
  ACM9XA_20910 [XQA73858.1]
GT119
  ACM9XA_16750 (RodA) [XQA73096.1]
  ACM9XA_08860 (FtsW) [XQA75605.1]
GT121
  ACM9XA_16125 [XQA72979.1]
  ACM9XA_17345 [XQA73205.1]
GTnc
  ACM9XA_16120 [XQA72978.1]
PL1
  ACM9XA_19560 [XQA73611.1]
  ACM9XA_09280 [XQA75679.1]
PL4
  ACM9XA_17175 [XQA73175.1]
PLnc
  ACM9XA_13480 [XQA72485.1]
CE8
  ACM9XA_04325 [XQA74769.1]
CE9
  ACM9XA_15870 [XQA72928.1]
  ACM9XA_16975 (NagA) [XQA73138.1]
CE11
  ACM9XA_08825 (LpxC) [XQA75598.1]
CE20
  ACM9XA_02625 [XQA74451.1]
  ACM9XA_15315 [XQA72824.1]
CBM13+CBM13+CBM13
  ACM9XA_04025 [XQA74714.1]
CBM32
  ACM9XA_12310 [XQA72266.1]
CBM48+GH13
  ACM9XA_16470 (GlgX) [XQA73043.1]
  ACM9XA_16490 (TreZ) [XQA73046.1]
  ACM9XA_16205 (GlgB) [XQA72995.1]
  ACM9XA_16495 [XQA73047.1]
  ACM9XA_02740 (GlgX) [XQA74471.1]
CBM50
  ACM9XA_03015 [XQA74524.1]
  ACM9XA_16095 [XQA72973.1]
  ACM9XA_15860 [XQA72926.1]

Name of this entry: Xanthomonas sacchari LXP-1783.